# Porphyrin metabolism - Vreelandella piezotolerans
KEGG pathway hpiz00860
Organism: Vreelandella piezotolerans (Prokaryotes > Bacteria > other Gammaproteobacteria > Vreelandella)
Genes are placed on KEGG's reference pathway by orthology. The organism may not use every step.
Class: Metabolism > Metabolism of cofactors and vitamins

Porphyrins are a group of chemical compounds with the backbone ring structure consisting of four linked pyrrole units. Metal complexes of porphyrins, as well as those of corrinoids with the one-carbon shorter ring structure, play important biological roles. They include iron-containing heme, magnesium-containing chlorophyll, nickel-containing coenzyme F430 and cobalt-containing cobamide (such as vitamin B12 coenzyme) as shown in this map.

Heme biosynthesis, plants and bacteria, glutamate => heme (module M00121, complete in this genome):
(1) L-Glutamate => L-Glutamyl-tRNA(Glu). tRNA(Glu) + L-Glutamate + ATP <=> L-Glutamyl-tRNA(Glu) + Diphosphate + AMP (R05578, EC 6.1.1.17). Catalysed by glutamyl-tRNA synthetase: GYM47_05075.
(2) L-Glutamyl-tRNA(Glu) => (S)-4-Amino-5-oxopentanoate. L-Glutamyl-tRNA(Glu) + NADPH + H+ <=> (S)-4-Amino-5-oxopentanoate + tRNA(Glu) + NADP+ (R04109, EC 1.2.1.70). Catalysed by glutamyl-tRNA reductase: GYM47_05925.
(3) (S)-4-Amino-5-oxopentanoate => 5-Aminolevulinate. 5-Aminolevulinate <=> (S)-4-Amino-5-oxopentanoate (R02272, EC 5.4.3.8). Catalysed by glutamate-1-semialdehyde 2,1-aminomutase: hemL (GYM47_18125).
(4) 5-Aminolevulinate => Porphobilinogen. 2 5-Aminolevulinate <=> Porphobilinogen + 2 H2O (R00036, EC 4.2.1.24). Catalysed by porphobilinogen synthase: hemB (GYM47_14345).
(5) Porphobilinogen => Hydroxymethylbilane. 4 Porphobilinogen + H2O <=> Hydroxymethylbilane + 4 Ammonia (R00084, EC 2.5.1.61). Catalysed by hydroxymethylbilane synthase: hemC (GYM47_17175).
(6) Hydroxymethylbilane => Uroporphyrinogen III. Hydroxymethylbilane <=> Uroporphyrinogen III + H2O (R03165, EC 4.2.1.75). Catalysed by uroporphyrinogen-III synthase: GYM47_17180.
(7) Uroporphyrinogen III => Coproporphyrinogen III. Uroporphyrinogen III <=> Coproporphyrinogen III + 4 CO2 (R03197, EC 4.1.1.37). Catalysed by uroporphyrinogen decarboxylase: hemE (GYM47_16685).
(8) Coproporphyrinogen III => Protoporphyrinogen IX. Coproporphyrinogen III + Oxygen <=> Protoporphyrinogen IX + 2 CO2 + 2 H2O (R03220, EC 1.3.3.3). Catalysed by coproporphyrinogen III oxidase: hemF (GYM47_03130). Alternatively: Coproporphyrinogen III + 2 S-Adenosyl-L-methionine <=> Protoporphyrinogen IX + 2 CO2 + 2 L-Methionine + 2 5'-Deoxyadenosine (R06895, EC 1.3.98.3). Catalysed by oxygen-independent coproporphyrinogen III oxidase: hemN (GYM47_14060).
(9) Protoporphyrinogen IX => Protoporphyrin. Protoporphyrinogen IX + 3 Acceptor <=> Protoporphyrin + 3 Reduced acceptor (R12605, EC 1.3.99.-). Catalysed by protoporphyrinogen IX oxidase: hemJ (GYM47_18115), GYM47_06765.
(10) Protoporphyrin => Heme. Protoporphyrin + Fe2+ <=> Heme + 2 H+ (R00310, EC 4.98.1.1). Catalysed by protoporphyrin/coproporphyrin ferrochelatase: GYM47_11995.

Cobalamin biosynthesis, cobyrinate a,c-diamide => cobalamin (module M00122, complete in this genome):
(1) Cob(II)yrinate a,c diamide => Adenosyl cobyrinate a,c diamide. 2 ATP + 2 Cob(II)yrinate a,c diamide + [Reduced NADPH---hemoprotein reductase] <=> 2 Triphosphate + 2 Adenosyl cobyrinate a,c diamide + [Oxidized NADPH---hemoprotein reductase] (R12184, EC 2.5.1.17). Catalysed by cob(I)alamin adenosyltransferase: cobO (GYM47_07060), cobO (GYM47_10885).
(2) Adenosyl cobyrinate a,c diamide => Adenosyl cobyrinate hexaamide. Adenosyl cobyrinate a,c diamide + 4 L-Glutamine + 4 ATP + 4 H2O <=> Adenosyl cobyrinate hexaamide + 4 L-Glutamate + 4 Orthophosphate + 4 ADP (R05225, EC 6.3.5.10). Catalysed by adenosylcobyric acid synthase: GYM47_07155.
(3) Adenosyl cobyrinate hexaamide => Adenosyl cobinamide. ATP + Adenosyl cobyrinate hexaamide + (R)-1-Aminopropan-2-ol <=> ADP + Orthophosphate + Adenosyl cobinamide (R07302, EC 6.3.1.10). Catalysed by adenosylcobinamide-phosphate synthase: cobD (GYM47_07000).
(4) Adenosyl cobinamide => Adenosyl cobinamide phosphate. Adenosyl cobinamide + ATP <=> Adenosyl cobinamide phosphate + ADP (R05221, EC 2.7.1.156). Catalysed by adenosylcobinamide kinase / adenosylcobinamide-phosphate guanylyltransferase: GYM47_07010, GYM47_07025. Alternatively: Adenosyl cobinamide + GTP <=> Adenosyl cobinamide phosphate + GDP (R06558, EC 2.7.1.156). Catalysed by adenosylcobinamide kinase / adenosylcobinamide-phosphate guanylyltransferase: GYM47_07010, GYM47_07025.
Alternative to steps 3-4: Adenosyl cobyrinate hexaamide => Adenosyl cobinamide phosphate. Adenosyl cobyrinate hexaamide + D-1-Aminopropan-2-ol O-phosphate + ATP <=> Adenosyl cobinamide phosphate + ADP + Orthophosphate (R06529, EC 6.3.1.10). Catalysed by adenosylcobinamide-phosphate synthase: cobD.
(5) Adenosyl cobinamide phosphate => Adenosine-GDP-cobinamide. Adenosyl cobinamide phosphate + GTP <=> Adenosine-GDP-cobinamide + Diphosphate (R05222, EC 2.7.7.62). Catalysed by adenosylcobinamide kinase / adenosylcobinamide-phosphate guanylyltransferase: GYM47_07010, GYM47_07025.
(6) New starting compound: Dimethylbenzimidazole => N1-(5-Phospho-alpha-D-ribosyl)-5,6-dimethylbenzimidazole. Nicotinate D-ribonucleotide + Dimethylbenzimidazole <=> Nicotinate + N1-(5-Phospho-alpha-D-ribosyl)-5,6-dimethylbenzimidazole + H+ (R04148, EC 2.4.2.21). Catalysed by nicotinate-nucleotide--dimethylbenzimidazole phosphoribosyltransferase: cobT (GYM47_06995).
(7) N1-(5-Phospho-alpha-D-ribosyl)-5,6-dimethylbenzimidazole => alpha-Ribazole. N1-(5-Phospho-alpha-D-ribosyl)-5,6-dimethylbenzimidazole + H2O <=> alpha-Ribazole + Orthophosphate (R04594, EC 3.1.3.73). Catalysed by alpha-ribazole phosphatase: GYM47_01520, GYM47_07020.
(8) Adenosine-GDP-cobinamide + alpha-Ribazole => Cobamide coenzyme. Cobamide coenzyme + GMP <=> Adenosine-GDP-cobinamide + alpha-Ribazole (R05223, EC 2.7.8.26). Catalysed by adenosylcobinamide-GDP ribazoletransferase: cobS (GYM47_07015).

Further reactions:
Uroporphyrinogen III => Precorrin 2. 2 S-Adenosyl-L-methionine + Uroporphyrinogen III <=> 2 S-Adenosyl-L-homocysteine + Precorrin 2 (R03194, EC 2.1.1.107). Catalysed by uroporphyrin-III C-methyltransferase: cobA (GYM47_04215), cobA (GYM47_07690); uroporphyrin-III C-methyltransferase: GYM47_17185.
Cobyrinate => Cob(II)yrinate a,c diamide. Cobyrinate + 2 L-Glutamine + 2 ATP + 2 H2O <=> Cob(II)yrinate a,c diamide + 2 L-Glutamate + 2 ADP + 2 Orthophosphate (R05815, EC 6.3.5.11). Catalysed by cobyrinic acid a,c-diamide synthase: GYM47_07050.
Hydrogenobyrinate => Hydrogenobyrinate a,c diamide. Hydrogenobyrinate + 2 L-Glutamine + 2 ATP + 2 H2O <=> Hydrogenobyrinate a,c diamide + 2 Orthophosphate + 2 L-Glutamate + 2 ADP (R05224, EC 6.3.5.9). Catalysed by cobyrinic acid a,c-diamide synthase: GYM47_07050.
Coproporphyrin III => Fe-coproporphyrin III. Fe-coproporphyrin III + 2 H+ <=> Coproporphyrin III + Fe2+ (R11329, EC 4.99.1.9). Catalysed by protoporphyrin/coproporphyrin ferrochelatase: GYM47_11995.
Cob(I)yrinate a,c diamide => Adenosyl cobyrinate a,c diamide. Cob(I)yrinate a,c diamide + ATP <=> Adenosyl cobyrinate a,c diamide + Triphosphate (R05220, EC 2.5.1.17). Catalysed by cob(I)alamin adenosyltransferase: cobO.
Uroporphyrinogen I => Coproporphyrinogen I. Uroporphyrinogen I <=> Coproporphyrinogen I + 4 CO2 (R04972, EC 4.1.1.37). Catalysed by uroporphyrinogen decarboxylase: hemE.
Fe2+ => Fe3+. Oxygen + 4 Fe2+ + 4 H+ <=> 4 Fe3+ + 2 H2O (R00078, EC 1.16.3.1). Catalysed by bacterioferritin: bfr (GYM47_02925).
Heme => Heme O. Heme + H2O + trans,trans-Farnesyl diphosphate <=> Heme O + Diphosphate (R07411, EC 2.5.1.141). Catalysed by heme o synthase: cyoE (GYM47_04510).
Heme O => Heme A. Heme O + H2O + 2 Acceptor <=> Heme A + 2 Reduced acceptor (R07412, EC 1.17.99.9). Catalysed by heme a synthase: GYM47_08100.
Cob(I)alamin => Cobamide coenzyme. ATP + Cob(I)alamin <=> Triphosphate + Cobamide coenzyme (R01492, EC 2.5.1.17). Catalysed by cob(I)alamin adenosyltransferase: cobO.
L-Threonine O-3-phosphate => D-1-Aminopropan-2-ol O-phosphate. L-Threonine O-3-phosphate <=> D-1-Aminopropan-2-ol O-phosphate + CO2 (R06530, EC 4.1.1.81). Catalysed by threonine-phosphate decarboxylase: GYM47_07005.
Cobinamide => Adenosyl cobinamide. ATP + Cobinamide <=> Triphosphate + Adenosyl cobinamide (R07268, EC 2.5.1.17). Catalysed by cob(I)alamin adenosyltransferase: cobO.

Modules complete in this genome:
Heme biosynthesis, plants and bacteria, glutamate => heme (M00121)
Cobalamin biosynthesis, cobyrinate a,c-diamide => cobalamin (M00122)
